# Thiamine metabolism - Blastomonas fulva
KEGG pathway bfw00730
Organism: Blastomonas fulva (Prokaryotes > Bacteria > Alphaproteobacteria > Blastomonas)
Projected from a reference pathway through KEGG orthologs, so not all of it need apply to this organism.
Class: Metabolism > Metabolism of cofactors and vitamins

Thiamine biosynthesis, prokaryotes, AIR (+ DXP/tyrosine) => TMP/TPP (module M00127, partly present):
1. Sulfur-carrier protein => Adenylyl-[sulfur-carrier protein]. Reaction R07459. No gene is listed for this step.
2. Adenylyl-[sulfur-carrier protein] => Thiocarboxy-[sulfur-carrier protein]. Reaction R07461. No gene is listed for this step.
3. New starting compound: L-Tyrosine => Iminoglycine. Reaction R10246. No gene is listed for this step.
4. 1-Deoxy-D-xylulose 5-phosphate + Iminoglycine + Thiocarboxy-[sulfur-carrier protein] => 2-[(2R,5Z)-2-Carboxy-4-methylthiazol-5(2H)-ylidene]ethyl phosphate. 1-Deoxy-D-xylulose 5-phosphate + Iminoglycine + Thiocarboxy-[sulfur-carrier protein] <=> 2-[(2R,5Z)-2-Carboxy-4-methylthiazol-5(2H)-ylidene]ethyl phosphate + Sulfur-carrier protein + 2 H2O (R10247, EC 2.8.1.10). Catalysed by thiazole synthase: B5J99_06120.
5. 2-[(2R,5Z)-2-Carboxy-4-methylthiazol-5(2H)-ylidene]ethyl phosphate => 2-(2-Carboxy-4-methylthiazol-5-yl)ethyl phosphate. Reaction R09977. No gene is listed for this step.
6. New starting compound: Aminoimidazole ribotide => 4-Amino-2-methyl-5-(phosphooxymethyl)pyrimidine. Aminoimidazole ribotide + S-Adenosyl-L-methionine <=> 4-Amino-2-methyl-5-(phosphooxymethyl)pyrimidine + 5'-Deoxyadenosine + L-Methionine + Formate + CO (R03472, EC 4.1.99.17). Catalysed by phosphomethylpyrimidine synthase: B5J99_03090.
7. 4-Amino-2-methyl-5-(phosphooxymethyl)pyrimidine => 4-Amino-5-hydroxymethyl-2-methylpyrimidine diphosphate. ATP + 4-Amino-2-methyl-5-(phosphooxymethyl)pyrimidine <=> ADP + 4-Amino-5-hydroxymethyl-2-methylpyrimidine diphosphate (R04509, EC 2.7.4.7). Catalysed by hydroxymethylpyrimidine/phosphomethylpyrimidine kinase: B5J99_10330.
8. 4-Amino-5-hydroxymethyl-2-methylpyrimidine diphosphate + 2-(2-Carboxy-4-methylthiazol-5-yl)ethyl phosphate => Thiamin monophosphate. 4-Amino-5-hydroxymethyl-2-methylpyrimidine diphosphate + 2-(2-Carboxy-4-methylthiazol-5-yl)ethyl phosphate <=> Thiamin monophosphate + Diphosphate + CO2 (R10712, EC 2.5.1.3). Catalysed by thiamine-phosphate pyrophosphorylase: B5J99_02455, B5J99_13480.
9. Thiamin monophosphate => Thiamin diphosphate. ATP + Thiamin monophosphate <=> ADP + Thiamin diphosphate (R00617, EC 2.7.4.16). Catalysed by thiamine-monophosphate kinase: B5J99_16690.

Thiamine salvage pathway, HMP/HET => TMP (module M00899, partly present):
1. 5-(2-Hydroxyethyl)-4-methylthiazole => 4-Methyl-5-(2-phosphooxyethyl)thiazole. Reaction R04448. No gene is listed for this step.
2. New starting compound: 4-Amino-5-hydroxymethyl-2-methylpyrimidine => 4-Amino-2-methyl-5-(phosphooxymethyl)pyrimidine. ATP + 4-Amino-5-hydroxymethyl-2-methylpyrimidine <=> ADP + 4-Amino-2-methyl-5-(phosphooxymethyl)pyrimidine (R03471, EC 2.7.1.49). Catalysed by hydroxymethylpyrimidine/phosphomethylpyrimidine kinase: B5J99_10330.
3. 4-Amino-2-methyl-5-(phosphooxymethyl)pyrimidine => 4-Amino-5-hydroxymethyl-2-methylpyrimidine diphosphate. Reaction R04509 (B5J99_10330), as in step 7 of module M00127.
4. 4-Amino-5-hydroxymethyl-2-methylpyrimidine diphosphate + 4-Methyl-5-(2-phosphooxyethyl)thiazole => Thiamin monophosphate. 4-Amino-5-hydroxymethyl-2-methylpyrimidine diphosphate + 4-Methyl-5-(2-phosphooxyethyl)thiazole <=> Diphosphate + Thiamin monophosphate (R03223, EC 2.5.1.3). Catalysed by thiamine-phosphate pyrophosphorylase: B5J99_02455, B5J99_13480.

Further reactions:
  Thiamin monophosphate => Thiamine. Thiamin monophosphate + H2O <=> Thiamine + Orthophosphate (R02135, EC 3.1.3.1). Catalysed by alkaline phosphatase: B5J99_18605.
  Thiamin diphosphate => Thiamin triphosphate. Thiamin diphosphate + ADP <=> Thiamin triphosphate + AMP (R11319, EC 2.7.4.3). Catalysed by adenylate kinase: B5J99_00340.
  D-Glyceraldehyde 3-phosphate + Pyruvate => 1-Deoxy-D-xylulose 5-phosphate. Pyruvate + D-Glyceraldehyde 3-phosphate <=> 1-Deoxy-D-xylulose 5-phosphate + CO2 (R05636, EC 2.2.1.7). Catalysed by 1-deoxy-D-xylulose-5-phosphate synthase: B5J99_16360.
  [Enzyme]-cysteine + L-Cysteine => [Enzyme]-S-sulfanylcysteine. [Enzyme]-cysteine + L-Cysteine <=> [Enzyme]-S-sulfanylcysteine + L-Alanine (R07460, EC 2.8.1.7). Catalysed by cysteine desulfurase: B5J99_13910, B5J99_13915.
